# Vancomycin resistance - Cellulosimicrobium protaetiae
KEGG pathway cprt01502
Organism: Cellulosimicrobium protaetiae (Prokaryotes > Bacteria > Actinomycetota > Cellulosimicrobium)
Projected from a reference pathway through KEGG orthologs, so not all of it need apply to this organism.
Class: Human Diseases > Drug resistance: antimicrobial

Vancomycin (VCM) is a glycopeptide antibiotic agent that inhibits the synthesis of peptidolgycan in the production of bacterial cell walls. It is active in most Gram-positive bacteria and acts by binding to the D-Ala-D-Ala C-terminus of pentapeptide, thus blocking the addition of subunits to the peptidoglycan backbone. The resistance to VCM was first described among enterococci in the late 1980s in Europe. Subsequently, vancomycin-resistant enteococci (VRE) have been observed in many countries. The genes encoding resistance are carried on plasmids that can tranfer themselves from cell to cell and on tranponsons that can jump from plamids to the chromosome. Up to now, at least six resistance operon types are characterized, namely VanA, VanB, VanC, VanD, VanE and VanG. The VanA and VanB operons are detected on plasmids or in the chromosome, whereas the rest are found in the chromosome. In addition, Streptomyces, which is non-pathogenic, non-glycopeptide-producing actinomycete, also shows high-level resistance to VCM. In Streptomyces, novel genes (vanK and vanJ) are characterized with no counterparts found in the resistance clusters of pathogenic bacteria. The expression of vancomycin resistance pathway is induced by the VanS-VanR two component system, and D-Ala-D-Lac or D-Ala-D-Ser dipsipeptides are formed in place of D-Ala-D-Ala dipeptide. Thus, VCM cannot bind to pentadepsipeptide[D-Lac] or pentadepsipeptide[D-Ser]. The D-Ala-D-Lac variation shows high levels of resistance to VCM, especially in VanA type, wheras the D-Ala-D-Ser variation shows low levels of resistance. The modified pepidoglycan can interact with cross-linking enzymes (PBPs), thus cell wall is successfully formed.

Genes
FIC82_002225: D-alanine--D-alanine ligase [K01921; EC 6.3.2.4]
FIC82_009175: D-alanine--D-alanine ligase [K01921; EC 6.3.2.4]
alr (FIC82_016475): alanine racemase [K01775; EC 5.1.1.1]
FIC82_013375: UDP-N-acetylmuramoyl-tripeptide--D-alanyl-D-alanine ligase [K01929; EC 6.3.2.10]
FIC82_013370: phospho-N-acetylmuramoyl-pentapeptide-transferase [K01000; EC 2.7.8.13]
murG (FIC82_013355): undecaprenyldiphospho-muramoylpentapeptide beta-N-acetylglucosaminyltransferase [K02563; EC 2.4.1.227]
